# Folate biosynthesis - Galendromus occidentalis (western predatory mite)
KEGG pathway goe00790
Organism: Galendromus occidentalis (western predatory mite) (Eukaryotes > Animals > other Arthropods > Chelicerates)
Genes are placed on KEGG's reference pathway by orthology. The organism may not use every step.
Class: Metabolism > Metabolism of cofactors and vitamins

[Molybdenum cofactor biosynthesis, GTP => molybdenum cofactor (module M00880, complete in this genome)]
1. GTP => (8S)-3',8-Cyclo-7,8-dihydroguanosine 5'-triphosphate. GTP + S-Adenosyl-L-methionine + Reduced acceptor <=> (8S)-3',8-Cyclo-7,8-dihydroguanosine 5'-triphosphate + 5'-Deoxyadenosine + L-Methionine + Acceptor (R09394, EC 4.1.99.22). Catalysed by GTP 3',8-cyclase / cyclic pyranopterin monophosphate synthase: 100900048.
2. (8S)-3',8-Cyclo-7,8-dihydroguanosine 5'-triphosphate => Precursor Z. (8S)-3',8-Cyclo-7,8-dihydroguanosine 5'-triphosphate + H2O <=> Precursor Z + Diphosphate (R11372, EC 4.6.1.17). Catalysed by cyclic pyranopterin monophosphate synthase: 100905493; GTP 3',8-cyclase / cyclic pyranopterin monophosphate synthase: 100900048.
3. Precursor Z => Molybdopterin. Precursor Z + 2 Thiocarboxy-[sulfur-carrier protein] <=> Molybdopterin + 2 Sulfur-carrier protein (R09395, EC 2.8.1.12). Catalysed by molybdopterin synthase catalytic subunit: 108864874.
4. Molybdopterin => Adenylated molybdopterin. ATP + Molybdopterin <=> Diphosphate + Adenylated molybdopterin (R09726, EC 2.7.7.75). Catalysed by gephyrin: cin (100902088).
5. Adenylated molybdopterin => Molybdoenzyme molybdenum cofactor. Adenylated molybdopterin + Molybdate <=> Molybdoenzyme molybdenum cofactor + AMP + H2O (R09735, EC 2.10.1.1). Catalysed by gephyrin: cin.

[Tetrahydrofolate biosynthesis, GTP => THF (module M00126, partly present)]
1. GTP => Formamidopyrimidine nucleoside triphosphate. GTP + H2O <=> Formamidopyrimidine nucleoside triphosphate (R00428, EC 3.5.4.16). Catalysed by GTP cyclohydrolase IA: Pu (100900304).
2. Formamidopyrimidine nucleoside triphosphate => 2,5-Diaminopyrimidine nucleoside triphosphate. Formamidopyrimidine nucleoside triphosphate + H2O <=> 2,5-Diaminopyrimidine nucleoside triphosphate + Formate (R05046, EC 3.5.4.16). Catalysed by GTP cyclohydrolase IA: Pu.
3. 2,5-Diaminopyrimidine nucleoside triphosphate <=> 2,5-Diamino-6-(5'-triphosphoryl-3',4'-trihydroxy-2'-oxopentyl)-amino-4-oxopyrimidine (R05048, EC 3.5.4.16). Catalysed by GTP cyclohydrolase IA: Pu.
4. 2,5-Diamino-6-(5'-triphosphoryl-3',4'-trihydroxy-2'-oxopentyl)-amino-4-oxopyrimidine => 7,8-Dihydroneopterin 3'-triphosphate. 7,8-Dihydroneopterin 3'-triphosphate + H2O <=> 2,5-Diamino-6-(5'-triphosphoryl-3',4'-trihydroxy-2'-oxopentyl)-amino-4-oxopyrimidine (R04639, EC 3.5.4.16). Catalysed by GTP cyclohydrolase IA: Pu.
5. 7,8-Dihydroneopterin 3'-triphosphate => Dihydroneopterin phosphate. Reaction R04638. No gene is listed for this step.
6. Dihydroneopterin phosphate => 7,8-Dihydroneopterin. Reaction R04621. No gene is listed for this step.
Alternative to steps 5-6: 7,8-Dihydroneopterin 3'-triphosphate => 7,8-Dihydroneopterin. 7,8-Dihydroneopterin 3'-triphosphate + 3 H2O <=> 7,8-Dihydroneopterin + 3 Orthophosphate (R04620, EC 3.1.3.1). Catalysed by alkaline phosphatase: 100904800, 100908701, 100909334.
7. 7,8-Dihydroneopterin => 6-(Hydroxymethyl)-7,8-dihydropterin. Reaction R03504. No gene is listed for this step.
8. 6-(Hydroxymethyl)-7,8-dihydropterin => 6-Hydroxymethyl-7,8-dihydropterin diphosphate. Reaction R03503. No gene is listed for this step.
9. From the product of step 7: 6-(Hydroxymethyl)-7,8-dihydropterin => Dihydropteroate. Reaction R03066. No gene is listed for this step.
10. From the product of step 8: 6-Hydroxymethyl-7,8-dihydropterin diphosphate => Dihydropteroate. Reaction R03067. No gene is listed for this step.
11. Dihydropteroate => Dihydrofolate. ATP + Dihydropteroate + L-Glutamate <=> ADP + Orthophosphate + Dihydrofolate (R02237, EC 6.3.2.17). Catalysed by folylpolyglutamate synthase: 100898527.
12. Dihydrofolate <=> Tetrahydrofolate. Tetrahydrofolate + NAD+ <=> Dihydrofolate + NADH + H+ (R00936, EC 1.5.1.3). Catalysed by dihydrofolate reductase: Dhfr (114827969). Alternatively: Tetrahydrofolate + NADP+ <=> Dihydrofolate + NADPH + H+ (R00939, EC 1.5.1.3). Catalysed by dihydrofolate reductase: Dhfr.

[Further reactions]
6-Pyruvoyltetrahydropterin => Tetrahydrobiopterin. Tetrahydrobiopterin + 2 NADP+ <=> 6-Pyruvoyltetrahydropterin + 2 NADPH + 2 H+ (R08208, EC 1.1.1.153). Catalysed by sepiapterin reductase: 100905212.
Dihydrofolate <=> Folate. Dihydrofolate + NAD+ <=> Folate + NADH + H+ (R02235, EC 1.5.1.3). Catalysed by dihydrofolate reductase: Dhfr.
Folate => Tetrahydrofolate. Tetrahydrofolate + 2 NAD+ <=> Folate + 2 NADH + 2 H+ (R00937, EC 1.5.1.3). Catalysed by dihydrofolate reductase: Dhfr.
Tetrahydrofolate <=> THF-L-glutamate. ATP + Tetrahydrofolate + L-Glutamate <=> ADP + Orthophosphate + THF-L-glutamate (R00942, EC 6.3.2.17). Catalysed by folylpolyglutamate synthase: 100898527.
Folate => Tetrahydrofolate. Tetrahydrofolate + 2 NADP+ <=> Folate + 2 NADPH + 2 H+ (R00940, EC 1.5.1.3). Catalysed by dihydrofolate reductase: Dhfr.
Dihydrofolate <=> Folate. Dihydrofolate + NADP+ <=> Folate + NADPH + H+ (R02236, EC 1.5.1.3). Catalysed by dihydrofolate reductase: Dhfr.
6-Pyruvoyltetrahydropterin => 6-Lactoyl-5,6,7,8-tetrahydropterin. 6-Lactoyl-5,6,7,8-tetrahydropterin + NADP+ <=> 6-Pyruvoyltetrahydropterin + NADPH + H+ (R04285, EC 1.1.1.184, 1.1.1.21). Catalysed by aldehyde reductase: 100899538, 100903461, 100903838, 100904229; carbonyl reductase 1: 100906708.
6-Lactoyl-5,6,7,8-tetrahydropterin => Tetrahydrobiopterin. Tetrahydrobiopterin + NADP+ <=> 6-Lactoyl-5,6,7,8-tetrahydropterin + NADPH + H+ (R01813, EC 1.1.1.153). Catalysed by sepiapterin reductase: 100905212.
Tetrahydrobiopterin => 4a-Hydroxytetrahydrobiopterin. L-Phenylalanine + Tetrahydrobiopterin + Oxygen <=> L-Tyrosine + 4a-Hydroxytetrahydrobiopterin (R07211, EC 1.14.16.1). Catalysed by phenylalanine-4-hydroxylase: Hn (100899933).
4a-Hydroxytetrahydrobiopterin => Dihydrobiopterin. 4a-Hydroxytetrahydrobiopterin <=> Dihydrobiopterin + H2O (R04734, EC 4.2.1.96). Catalysed by 4a-hydroxytetrahydrobiopterin dehydratase: 100897711, 100906346.
Dihydrobiopterin <=> Tetrahydrobiopterin. Dihydrobiopterin + NADH + H+ <=> Tetrahydrobiopterin + NAD+ (R01793, EC 1.5.1.34). Catalysed by dihydropteridine reductase: Dhpr (100897374).
Tetrahydrobiopterin => 4a-Hydroxytetrahydrobiopterin. L-Tyrosine + Tetrahydrobiopterin + Oxygen <=> 3,4-Dihydroxy-L-phenylalanine + 4a-Hydroxytetrahydrobiopterin (R07212, EC 1.14.16.2). Catalysed by tyrosine 3-monooxygenase: ple (100902361).
Tetrahydrobiopterin => 4a-Hydroxytetrahydrobiopterin. L-Tryptophan + Tetrahydrobiopterin + Oxygen <=> 5-Hydroxy-L-tryptophan + 4a-Hydroxytetrahydrobiopterin (R07213, EC 1.14.16.4). Catalysed by tryptophan 5-monooxygenase: 100909170.
Dihydrobiopterin <=> Tetrahydrobiopterin. Dihydrobiopterin + NADPH + H+ <=> Tetrahydrobiopterin + NADP+ (R01794, EC 1.5.1.34). Catalysed by dihydropteridine reductase: Dhpr.
7,8-Dihydrobiopterin => Tetrahydrobiopterin. Tetrahydrobiopterin + NADP+ <=> 7,8-Dihydrobiopterin + NADPH + H+ (R11765, EC 1.5.1.3). Catalysed by dihydrofolate reductase: Dhfr.
Sepiapterin => 7,8-Dihydrobiopterin. 7,8-Dihydrobiopterin + NADP+ <=> Sepiapterin + NADPH + H+ (R02975, EC 1.1.1.153, 1.1.1.184). Catalysed by sepiapterin reductase: 100905212; carbonyl reductase 1: 100906708.
6-Pyruvoyltetrahydropterin => 6-(1'-Hydroxy-2'-oxopropyl)-tetrahydropterin. 6-(1'-Hydroxy-2'-oxopropyl)-tetrahydropterin + NADP+ <=> 6-Pyruvoyltetrahydropterin + NADPH + H+ (R11763, EC 1.1.1.153). Catalysed by sepiapterin reductase: 100905212.
6-(1'-Hydroxy-2'-oxopropyl)-tetrahydropterin => Tetrahydrobiopterin. Tetrahydrobiopterin + NADP+ <=> 6-(1'-Hydroxy-2'-oxopropyl)-tetrahydropterin + NADPH + H+ (R11764, EC 1.1.1.21). Catalysed by aldehyde reductase: 100899538, 100903461, 100903838, 100904229.
THF-polyglutamate <=> THF-polyglutamate. ATP + THF-polyglutamate(n) + L-Glutamate <=> ADP + Orthophosphate + THF-polyglutamate(n+1) (R04241, EC 6.3.2.17). Catalysed by folylpolyglutamate synthase: 100898527.
THF-polyglutamate => Tetrahydrofolate. THF-polyglutamate + (n-1) H2O <=> Tetrahydrofolate + (n-1) L-Glutamate (R04242, EC 3.4.19.9). Catalysed by gamma-glutamyl hydrolase: 100907008, 100907015.

[Modules complete in this genome]
Molybdenum cofactor biosynthesis, GTP => molybdenum cofactor (M00880)
